Ribosome 50S subunit in Aquibium microcysteis NIBR3

Genome GCF_014495845.1 (Alphaproteobacteria); 32 of 33 orthologous groups present.

- RplA, Ribosomal protein L1 (COG0081): IAI54_RS09155 (WP_187972048.1, 234 aa)
- RplB, Ribosomal protein L2 (COG0090): IAI54_RS09085 (WP_187972036.1, 277 aa)
- RplC, Ribosomal protein L3 (COG0087): IAI54_RS09100 (WP_187972039.1, 235 aa)
- RplD, Ribosomal protein L4 (COG0088): IAI54_RS09095 (WP_187972038.1, 206 aa)
- RplE, Ribosomal protein L5 (COG0094): IAI54_RS09040 (WP_187972031.1, 185 aa)
- RplF, Ribosomal protein L6P/L9E (COG0097): IAI54_RS09025 (WP_187972028.1, 177 aa)
- RplI, Ribosomal protein L9 (COG0359): IAI54_RS28400 (WP_187970365.1, 193 aa)
- RplJ, Ribosomal protein L10 (COG0244): IAI54_RS09150 (WP_187972047.1, 172 aa)
- RplK, Ribosomal protein L11 (COG0080): IAI54_RS09160 (WP_187972049.1, 142 aa)
- RplL, Ribosomal protein L7/L12 (COG0222): IAI54_RS09145 (WP_187972046.1, 125 aa)
- RplM, Ribosomal protein L13 (COG0102): IAI54_RS00575 (WP_187970532.1, 157 aa)
- RplN, Ribosomal protein L14 (COG0093): IAI54_RS09050 (WP_126701540.1, 122 aa)
- RplO, Ribosomal protein L15 (COG0200): IAI54_RS09005 (WP_187972024.1, 156 aa)
- RplP, Ribosomal protein L16/L10AE (COG0197): IAI54_RS09065 (WP_187972033.1, 137 aa)
- RplQ, Ribosomal protein L17 (COG0203): IAI54_RS08975 (WP_187972018.1, 142 aa)
- RplR, Ribosomal protein L18 (COG0256): IAI54_RS09020 (WP_187972027.1, 119 aa)
- RplS, Ribosomal protein L19 (COG0335): IAI54_RS19570 (WP_275403583.1, 152 aa)
- RplT, Ribosomal protein L20 (COG0292): IAI54_RS24580 (WP_187969678.1, 133 aa)
- RplU, Ribosomal protein L21 (COG0261): IAI54_RS20025 (WP_187968863.1, 189 aa)
- RplV, Ribosomal protein L22 (COG0091): IAI54_RS09075 (WP_187972035.1, 129 aa)
- RplW, Ribosomal protein L23 (COG0089): IAI54_RS09090 (WP_187972037.1, 97 aa)
- RplX, Ribosomal protein L24 (COG0198): IAI54_RS09045 (WP_187972032.1, 103 aa)
- RplY, Ribosomal protein L25 (general stress protein Ctc) (COG1825): IAI54_RS10290 (WP_187972249.1, 204 aa)
- RpmA, Ribosomal protein L27 (COG0211): IAI54_RS20020 (WP_187968862.1, 89 aa)
- RpmB, Ribosomal protein L28 (COG0227): IAI54_RS22250 (WP_187969257.1, 98 aa)
- RpmC, Ribosomal protein L29 (COG0255): IAI54_RS09060 (WP_126701538.1, 66 aa)
- RpmD, Ribosomal protein L30/L7E (COG1841): IAI54_RS09010 (WP_187972025.1, 64 aa)
- RpmE, Ribosomal protein L31 (COG0254): IAI54_RS19040 (WP_187968690.1, 73 aa)
- RpmF, Ribosomal protein L32 (COG0333): IAI54_RS18420 (WP_187968572.1, 60 aa)
- RpmG, Ribosomal protein L33 (COG0267): IAI54_RS08435 (WP_040995604.1, 55 aa)
- RpmI, Ribosomal protein L35 (COG0291): IAI54_RS24575 (WP_187969677.1, 69 aa)
- RpmJ, Ribosomal protein L36 (COG0257): IAI54_RS18290 (WP_126701392.1, 41 aa)
Not found in this genome: RpmH (COG0230)
